Glycine and Serine Metabolism in Paraburkholderia rhizoxinica HKI 454
Subsystem of EMBL GEMs Paraburkholderia rhizoxinica HKI 454, a genome-scale metabolic model of Paraburkholderia rhizoxinica HKI 454. It holds 8 reactions and 10 genes.
The model file names no subsystems; reactions are grouped by the subsystem or pathway that their identifiers have in BiGG, VMH, KEGG or MetaCyc, so a group may be only a fragment of its pathway.

reaction | equation | compartment | EC | gene rule | PMID
GLYCK2: Glycerate kinase | ATP + (R)-Glycerate → D-Glycerate 2-phosphate + ADP + H+ | cytosol | 2.7.1.31 | - | -
PGCD: Phosphoglycerate dehydrogenase | 3-Phospho-D-glycerate + NAD+ → 3-Phosphohydroxypyruvate + H+ + NADH | cytosol | 1.1.1.95 | WP_013436615.1 | -
PSERT: Phosphoserine transaminase | 3-Phosphohydroxypyruvate + L-Glutamate → 2-Oxoglutarate + O-Phospho-L-serine | cytosol | 2.6.1.52 | WP_041754082.1 | -
PSP_L: Phosphoserine phosphatase (L-serine) | H2O + O-Phospho-L-serine → Phosphate + L-Serine | cytosol | 3.1.3.3 | WP_041753431.1 or WP_041754031.1 | -
GHMT2r: Glycine hydroxymethyltransferase, reversible | L-Serine + 5,6,7,8-Tetrahydrofolate ⇌ Glycine + H2O + 5,10-Methylenetetrahydrofolate | cytosol | 2.1.2.1 | WP_013435781.1 | -
GLYAT: Glycine C-acetyltransferase | Acetyl-CoA + Glycine ⇌ L-2-Amino-3-oxobutanoate + CoA | cytosol | 2.3.1.37 | WP_041754914.1 | -
SERD_L: L-serine deaminase | L-Serine → Ammonium + Pyruvate | cytosol | 4.3.1.19 | WP_013435452.1 or WP_041752944.1 or WP_041753856.1 | -
THRD: L-threonine dehydrogenase | NAD+ + L-Threonine → L-2-Amino-3-oxobutanoate + H+ + NADH | cytosol | 1.1.1.103 | WP_013428994.1 | -